L-cysteine biosynthesis in alpha proteobacterium IMCC14465

Class: Amino-acid biosynthesis. Proteins placed by automatic annotation (unreviewed entries).

Sub-pathway: L-cysteine from L-serine
Step 1 of 2: serine O-acetyltransferase (EC 2.3.1.30). Genes: IMCC14465_14400 (J9E157)
  L-serine + acetyl-CoA = O-acetyl-L-serine + CoA [RHEA:24560]
